Organism: Capsella rubella
Source: PlantRegMap
Method: promoter scan with the factor's binding motif, no further support

Genes with the motif in their promoter (532):
Carubv10006167m.g, Carubv10010309m.g, Carubv10025593m.g, Carubv10003560m.g, Carubv10005645m.g, Carubv10023874m.g, Carubv10007107m.g, Carubv10003017m.g, Carubv10014366m.g, Carubv10025974m.g, Carubv10027038m.g, Carubv10026062m.g, Carubv10026524m.g, Carubv10009495m.g, Carubv10019557m.g, Carubv10027171m.g, Carubv10007150m.g, Carubv10000409m.g, Carubv10004855m.g, Carubv10025513m.g, Carubv10013224m.g, Carubv10001656m.g, Carubv10003107m.g, Carubv10015810m.g, Carubv10019157m.g,
Carubv10000482m.g, Carubv10027334m.g, Carubv10003088m.g, Carubv10004616m.g, Carubv10000232m.g, Carubv10015539m.g, Carubv10006322m.g, Carubv10026050m.g, Carubv10028185m.g, Carubv10004324m.g, Carubv10021628m.g, Carubv10026961m.g, Carubv10014454m.g, Carubv10010816m.g, Carubv10024039m.g, Carubv10012779m.g, Carubv10008082m.g, Carubv10018661m.g, Carubv10007535m.g, Carubv10008430m.g, Carubv10006348m.g, Carubv10008278m.g, Carubv10023706m.g, Carubv10016097m.g, Carubv10008876m.g,
Carubv10009586m.g, Carubv10024430m.g, Carubv10001515m.g, Carubv10025872m.g, Carubv10002734m.g, Carubv10024988m.g, Carubv10018350m.g, Carubv10010281m.g, Carubv10018441m.g, Carubv10010440m.g, Carubv10005671m.g, Carubv10007886m.g, Carubv10023449m.g, Carubv10002901m.g, Carubv10028645m.g, Carubv10026823m.g, Carubv10007493m.g, Carubv10022015m.g, Carubv10009389m.g, Carubv10011394m.g, Carubv10024549m.g, Carubv10007234m.g, Carubv10001185m.g, Carubv10027327m.g, Carubv10009013m.g,
Carubv10027703m.g, Carubv10027991m.g, Carubv10011020m.g, Carubv10005287m.g, Carubv10016684m.g, Carubv10014937m.g, Carubv10002041m.g, Carubv10024025m.g, Carubv10016817m.g, Carubv10026191m.g, Carubv10005649m.g, Carubv10020189m.g, Carubv10019547m.g, Carubv10001090m.g, Carubv10016392m.g, Carubv10010095m.g, Carubv10007202m.g, Carubv10021677m.g, Carubv10024398m.g, Carubv10014153m.g, Carubv10025020m.g, Carubv10008824m.g, Carubv10027729m.g, Carubv10014916m.g, Carubv10002519m.g,
Carubv10022937m.g, Carubv10019129m.g, Carubv10018730m.g, Carubv10015844m.g, Carubv10003851m.g, Carubv10001644m.g, Carubv10020368m.g, Carubv10015115m.g, Carubv10023351m.g, Carubv10026991m.g, Carubv10015477m.g, Carubv10004639m.g, Carubv10011477m.g, Carubv10019485m.g, Carubv10009931m.g, Carubv10004621m.g, Carubv10020586m.g, Carubv10023936m.g, Carubv10009115m.g, Carubv10020543m.g, Carubv10005560m.g, Carubv10014017m.g, Carubv10024022m.g, Carubv10016624m.g, Carubv10025030m.g,
Carubv10015505m.g, Carubv10019118m.g, Carubv10020375m.g, Carubv10021680m.g, Carubv10015281m.g, Carubv10018087m.g, Carubv10003991m.g, Carubv10015459m.g, Carubv10026085m.g, Carubv10026564m.g, Carubv10026133m.g, Carubv10017943m.g, Carubv10008413m.g, Carubv10007744m.g, Carubv10009228m.g, Carubv10018456m.g, Carubv10022300m.g, Carubv10022873m.g, Carubv10002249m.g, Carubv10008541m.g, Carubv10003262m.g, Carubv10013288m.g, Carubv10018750m.g, Carubv10025258m.g, Carubv10002764m.g,
Carubv10016833m.g, Carubv10010029m.g, Carubv10019875m.g, Carubv10027317m.g, Carubv10008671m.g, Carubv10004470m.g, Carubv10027361m.g, Carubv10028058m.g, Carubv10009728m.g, Carubv10018803m.g, Carubv10010255m.g, Carubv10013337m.g, Carubv10006341m.g, Carubv10018660m.g, Carubv10017671m.g, Carubv10001174m.g, Carubv10022808m.g, Carubv10014863m.g, Carubv10022656m.g, Carubv10009590m.g, Carubv10021210m.g, Carubv10023342m.g, Carubv10027669m.g, Carubv10018767m.g, Carubv10012366m.g,
Carubv10020242m.g, Carubv10008157m.g, Carubv10010819m.g, Carubv10015666m.g, Carubv10018607m.g, Carubv10010523m.g, Carubv10006486m.g, Carubv10016641m.g, Carubv10017376m.g, Carubv10017820m.g, Carubv10020615m.g, Carubv10012752m.g, Carubv10010832m.g, Carubv10023066m.g, Carubv10015838m.g, Carubv10021932m.g, Carubv10002025m.g, Carubv10002906m.g, Carubv10007228m.g, Carubv10024554m.g, Carubv10006696m.g, Carubv10003217m.g, Carubv10028462m.g, Carubv10011407m.g, Carubv10016446m.g,
Carubv10021563m.g, Carubv10000199m.g, Carubv10000427m.g, Carubv10025893m.g, Carubv10000522m.g, Carubv10021276m.g, Carubv10012918m.g, Carubv10012906m.g, Carubv10016726m.g, Carubv10004577m.g, Carubv10025685m.g, Carubv10001315m.g, Carubv10028035m.g, Carubv10007973m.g, Carubv10022850m.g, Carubv10012635m.g, Carubv10018453m.g, Carubv10008240m.g, Carubv10023829m.g, Carubv10028205m.g, Carubv10015737m.g, Carubv10006530m.g, Carubv10016435m.g, Carubv10007106m.g, Carubv10014655m.g,
Carubv10016753m.g, Carubv10022642m.g, Carubv10001744m.g, Carubv10025190m.g, Carubv10010550m.g, Carubv10026940m.g, Carubv10016227m.g, Carubv10011583m.g, Carubv10012152m.g, Carubv10002201m.g, Carubv10010821m.g, Carubv10018155m.g, Carubv10026199m.g, Carubv10018636m.g, Carubv10002100m.g, Carubv10019211m.g, Carubv10024406m.g, Carubv10028435m.g, Carubv10006249m.g, Carubv10025282m.g, Carubv10023988m.g, Carubv10026642m.g, Carubv10012211m.g, Carubv10015827m.g, Carubv10012049m.g,
Carubv10019719m.g, Carubv10015177m.g, Carubv10011460m.g, Carubv10027866m.g, Carubv10003491m.g, Carubv10027992m.g, Carubv10021017m.g, Carubv10002139m.g, Carubv10015938m.g, Carubv10018893m.g, Carubv10018680m.g, Carubv10003838m.g, Carubv10000829m.g, Carubv10005901m.g, Carubv10010133m.g, Carubv10026495m.g, Carubv10021814m.g, Carubv10021330m.g, Carubv10017527m.g, Carubv10019812m.g, Carubv10004612m.g, Carubv10022911m.g, Carubv10006650m.g, Carubv10008844m.g, Carubv10022325m.g,
Carubv10022375m.g, Carubv10013906m.g, Carubv10011772m.g, Carubv10013503m.g, Carubv10012460m.g, Carubv10017103m.g, Carubv10012980m.g, Carubv10022573m.g, Carubv10015658m.g, Carubv10028118m.g, Carubv10028692m.g, Carubv10001301m.g, Carubv10026963m.g, Carubv10014612m.g, Carubv10003188m.g, Carubv10017159m.g, Carubv10021901m.g, Carubv10025526m.g, Carubv10011935m.g, Carubv10012788m.g, Carubv10006912m.g, Carubv10014046m.g, Carubv10001780m.g, Carubv10015580m.g, Carubv10015271m.g,
Carubv10025179m.g, Carubv10012695m.g, Carubv10025884m.g, Carubv10019119m.g, Carubv10017895m.g, Carubv10027266m.g, Carubv10018102m.g, Carubv10026834m.g, Carubv10005054m.g, Carubv10018068m.g, Carubv10006942m.g, Carubv10025419m.g, Carubv10023386m.g, Carubv10010258m.g, Carubv10001229m.g, Carubv10022028m.g, Carubv10020775m.g, Carubv10006304m.g, Carubv10021983m.g, Carubv10015262m.g, Carubv10003606m.g, Carubv10017414m.g, Carubv10000192m.g, Carubv10010277m.g, Carubv10002087m.g,
Carubv10008974m.g, Carubv10014816m.g, Carubv10002071m.g, Carubv10024405m.g, Carubv10027239m.g, Carubv10018989m.g, Carubv10017901m.g, Carubv10024661m.g, Carubv10001410m.g, Carubv10018393m.g, Carubv10007633m.g, Carubv10011466m.g, Carubv10006390m.g, Carubv10016003m.g, Carubv10018308m.g, Carubv10001118m.g, Carubv10015524m.g, Carubv10001008m.g, Carubv10014329m.g, Carubv10028186m.g, Carubv10009110m.g, Carubv10013939m.g, Carubv10018031m.g, Carubv10022825m.g, Carubv10016325m.g,
Carubv10012833m.g, Carubv10026737m.g, Carubv10011747m.g, Carubv10004356m.g, Carubv10013125m.g, Carubv10015052m.g, Carubv10016680m.g, Carubv10015191m.g, Carubv10019507m.g, Carubv10006544m.g, Carubv10028081m.g, Carubv10008807m.g, Carubv10000170m.g, Carubv10004297m.g, Carubv10017418m.g, Carubv10003881m.g, Carubv10021435m.g, Carubv10004380m.g, Carubv10003021m.g, Carubv10005517m.g, Carubv10007126m.g, Carubv10007503m.g, Carubv10014672m.g, Carubv10009510m.g, Carubv10003932m.g,
Carubv10019068m.g, Carubv10024365m.g, Carubv10007475m.g, Carubv10027032m.g, Carubv10008572m.g, Carubv10024242m.g, Carubv10008274m.g, Carubv10017610m.g, Carubv10004018m.g, Carubv10026775m.g, Carubv10006300m.g, Carubv10006178m.g, Carubv10025280m.g, Carubv10011487m.g, Carubv10002753m.g, Carubv10023314m.g, Carubv10012291m.g, Carubv10026576m.g, Carubv10011249m.g, Carubv10004829m.g, Carubv10017964m.g, Carubv10003270m.g, Carubv10024944m.g, Carubv10010843m.g, Carubv10010007m.g,
Carubv10009518m.g, Carubv10012203m.g, Carubv10016307m.g, Carubv10011280m.g, Carubv10022086m.g, Carubv10011807m.g, Carubv10023826m.g, Carubv10024793m.g, Carubv10021288m.g, Carubv10021464m.g, Carubv10006258m.g, Carubv10005342m.g, Carubv10014946m.g, Carubv10001260m.g, Carubv10027701m.g, Carubv10028260m.g, Carubv10018616m.g, Carubv10012616m.g, Carubv10013275m.g, Carubv10015746m.g, Carubv10019126m.g, Carubv10011005m.g, Carubv10013861m.g, Carubv10013600m.g, Carubv10006020m.g,
Carubv10008813m.g, Carubv10019367m.g, Carubv10016943m.g, Carubv10018224m.g, Carubv10007517m.g, Carubv10024190m.g, Carubv10026368m.g, Carubv10006073m.g, Carubv10021227m.g, Carubv10009142m.g, Carubv10000146m.g, Carubv10018251m.g, Carubv10001478m.g, Carubv10013560m.g, Carubv10017941m.g, Carubv10011316m.g, Carubv10024812m.g, Carubv10020240m.g, Carubv10004697m.g, Carubv10017132m.g, Carubv10015401m.g, Carubv10001764m.g, Carubv10002933m.g, Carubv10005790m.g, Carubv10006349m.g,
Carubv10021401m.g, Carubv10005233m.g, Carubv10008272m.g, Carubv10006881m.g, Carubv10021968m.g, Carubv10008826m.g, Carubv10021771m.g, Carubv10019789m.g, Carubv10020083m.g, Carubv10002706m.g, Carubv10011395m.g, Carubv10003182m.g, Carubv10022453m.g, Carubv10013479m.g, Carubv10012719m.g, Carubv10009377m.g, Carubv10006046m.g, Carubv10006359m.g, Carubv10011578m.g, Carubv10022274m.g, Carubv10009164m.g, Carubv10025972m.g, Carubv10024826m.g, Carubv10028659m.g, Carubv10000524m.g,
Carubv10018005m.g, Carubv10002531m.g, Carubv10022835m.g, Carubv10016232m.g, Carubv10028614m.g, Carubv10006837m.g, Carubv10021951m.g, Carubv10017590m.g, Carubv10023135m.g, Carubv10025152m.g, Carubv10021263m.g, Carubv10022837m.g, Carubv10007284m.g, Carubv10026118m.g, Carubv10000793m.g, Carubv10021273m.g, Carubv10023366m.g, Carubv10012645m.g, Carubv10008151m.g, Carubv10012293m.g, Carubv10018852m.g, Carubv10000990m.g, Carubv10005419m.g, Carubv10013959m.g, Carubv10025048m.g,
Carubv10011627m.g, Carubv10022257m.g, Carubv10012001m.g, Carubv10023545m.g, Carubv10022437m.g, Carubv10007169m.g, Carubv10009792m.g, Carubv10011572m.g, Carubv10023170m.g, Carubv10025443m.g, Carubv10020803m.g, Carubv10011360m.g, Carubv10004200m.g, Carubv10016674m.g, Carubv10026802m.g, Carubv10014169m.g, Carubv10009438m.g, Carubv10004917m.g, Carubv10026114m.g, Carubv10002061m.g, Carubv10027091m.g, Carubv10010762m.g, Carubv10002618m.g, Carubv10026655m.g, Carubv10000646m.g,
Carubv10004882m.g, Carubv10017218m.g, Carubv10009904m.g, Carubv10014766m.g, Carubv10001824m.g, Carubv10007411m.g, Carubv10019596m.g

Regulon: Carubv10023561m.g targets
